Pathway: Glycerolipid metabolism - Jannaschia sp. CCS1
KEGG pathway jan00561
Organism: Jannaschia sp. CCS1 (Prokaryotes > Bacteria > Alphaproteobacteria > Jannaschia)
Genes are placed on KEGG's reference pathway by orthology. The organism may not use every step.
Class: Metabolism > Lipid metabolism

[Reactions]
- sn-Glycerol 3-phosphate => 1-Acyl-sn-glycerol 3-phosphate. sn-Glycerol 3-phosphate + Acyl-CoA <=> 1-Acyl-sn-glycerol 3-phosphate + CoA (R00851, EC 2.3.1.15). Catalysed by glycerol-3-phosphate O-acyltransferase: Jann_0795.
- 1-Acyl-sn-glycerol 3-phosphate => Phosphatidate. Phosphatidate + CoA <=> 1-Acyl-sn-glycerol 3-phosphate + Acyl-CoA (R02241, EC 2.3.1.51). Catalysed by 1-acyl-sn-glycerol-3-phosphate acyltransferase: Jann_0476.
- Glycerol => sn-Glycerol 3-phosphate. ATP + Glycerol <=> ADP + sn-Glycerol 3-phosphate (R00847, EC 2.7.1.30). Catalysed by glycerol kinase: Jann_3683.
- Acyl phosphate + sn-Glycerol 3-phosphate => 1-Acyl-sn-glycerol 3-phosphate. Acyl phosphate + sn-Glycerol 3-phosphate <=> 1-Acyl-sn-glycerol 3-phosphate + Orthophosphate (R12241, EC 2.3.1.275). Catalysed by acyl phosphate:glycerol-3-phosphate acyltransferase: Jann_3906.
- Digalactosyl-diacylglycerol => 1,2-Diacyl-3-beta-D-galactosyl-sn-glycerol. Digalactosyl-diacylglycerol + H2O <=> 1,2-Diacyl-3-beta-D-galactosyl-sn-glycerol + D-Galactose (R04470, EC 3.2.1.22). Catalysed by alpha-galactosidase: Jann_3835.
- D-Glyceraldehyde <=> D-Glycerate. D-Glyceraldehyde + NAD+ + H2O <=> D-Glycerate + NADH + H+ (R01752, EC 1.2.1.3). Catalysed by aldehyde dehydrogenase (NAD+): Jann_0776, Jann_0786, Jann_4025.
- D-Glycerate => 2-Phospho-D-glycerate. D-Glycerate + ATP <=> 2-Phospho-D-glycerate + ADP (R08572, EC 2.7.1.165). Catalysed by glycerate 2-kinase: Jann_3926.
- Acyl-[acyl-carrier protein] => Acyl phosphate. Acyl-[acyl-carrier protein] + Orthophosphate <=> Acyl phosphate + Acyl-carrier protein (R12240, EC 2.3.1.274). Catalysed by phosphate acyltransferase: Jann_1785.

[Compounds on the reference map, across all species]
UDP-glucose; Acyl-CoA; sn-Glycerol 3-phosphate; D-Glucose 1-phosphate; Glycerone phosphate; Glycerol; Fatty acid; Acyl-[acyl-carrier protein]; Glycerone; 3-Phospho-D-glycerate; D-Glycerate; Phosphatidate; Triacylglycerol; D-Glyceraldehyde; 2-Phospho-D-glycerate; 1,2-Diacyl-sn-glycerol; 1-Acyl-sn-glycerol 3-phosphate; 3-Hydroxypropanal; 1-Acylglycerol; Acyl phosphate; Propane-1,3-diol; 1,2-Diacyl-3-beta-D-galactosyl-sn-glycerol; 3-D-Glucosyl-1,2-diacylglycerol; 2-Acyl-3-O-(beta-D-galactosyl)-sn-glycerol; 1,2-Diacyl-3-[3-(alpha-D-N-acetylneuraminyl)-beta-D-galactosyl]-sn-glycerol; 3-beta-D-Galactosyl-sn-glycerol; Digalactosyl-diacylglycerol; Acyl1-monogalactosyl-diacylglycerol; Diglucosyldiacylglycerol; Glycerophosphoglycoglycerolipid; Lipoteichoic acid; 1,2-Diacyl-3-alpha-D-glucosyl-sn-glycerol; alpha-Kojibiosyldiacylglycerol; UDP-6-sulfoquinovose; Sulfoquinovosyldiacylglycerol; Glycerophosphoglycoglycerolipid; Lipoteichoic acid; 1,2-Diacyl-3-O-[beta-D-galactosyl-(1->6)-beta-D-galactosyl]-sn-glycerol

[Related pathways]
- Glycolysis / Gluconeogenesis; Fatty acid degradation; Glycerophospholipid metabolism
